A KEGG organism pathway
Organism: Chitinirhabdus sediminis (Prokaryotes > Bacteria > Betaproteobacteria > Chitinirhabdus)
Genes are placed on KEGG's reference pathway by orthology. The organism may not use every step.
Only part of this genome's gene assignments is listed here.

Reactions:
- Enzyme N6-(dihydrolipoyl)lysine <=> Enzyme N6-(lipoyl)lysine. Enzyme N6-(dihydrolipoyl)lysine + NAD+ <=> Enzyme N6-(lipoyl)lysine + NADH + H+ (R07618, EC 1.8.1.4). Catalysed by dihydrolipoyl dehydrogenase: lpdA (ACTSKR_13720).
- Phosphoenolpyruvate => Pyruvate. ATP + Pyruvate <=> ADP + Phosphoenolpyruvate (R00200, EC 2.7.1.40). Catalysed by pyruvate kinase: pyk (ACTSKR_07100).
- Acetate <=> Acetyl adenylate. ATP + Acetate <=> Diphosphate + Acetyl adenylate (R00316, EC 6.2.1.1). Catalysed by acetyl-CoA synthetase: acs (ACTSKR_04815).
- Acetyl adenylate <=> Acetyl-CoA. Acetyl adenylate + CoA <=> AMP + Acetyl-CoA (R00236, EC 6.2.1.1). Catalysed by acetyl-CoA synthetase: acs.
- Phosphoenolpyruvate => Pyruvate. Nucleoside triphosphate + Pyruvate <=> NDP + Phosphoenolpyruvate (R02320, EC 2.7.1.40). Catalysed by pyruvate kinase: pyk.
- Acetaldehyde <=> Acetyl-CoA. Acetaldehyde + CoA + NAD+ <=> Acetyl-CoA + NADH + H+ (R00228, EC 1.2.1.10). Catalysed by acetaldehyde dehydrogenase / alcohol dehydrogenase: adhE (ACTSKR_09465).
- Ethanol <=> Acetaldehyde. Ethanol + NAD+ <=> Acetaldehyde + NADH + H+ (R00754, EC 1.1.1.1). Catalysed by acetaldehyde dehydrogenase / alcohol dehydrogenase: adhE.

The pathway described above: Pyruvate metabolism - Chitinirhabdus sediminis
KEGG pathway cses00620
Class: Metabolism > Carbohydrate metabolism
